L-arginine degradation via AST pathway in Mixta gaviniae

Class: Amino-acid degradation. Proteins placed by automatic annotation (unreviewed entries).

Sub-pathway: L-glutamate and succinate from L-arginine
Step 1 of 5: arginine N-succinyltransferase (EC 2.3.1.109). Genes: astA (C2E15_09520, A0A1X1DJ65)
  succinyl-CoA + L-arginine = N(2)-succinyl-L-arginine + CoA + H(+) [RHEA:15185]
Step 2 of 5: N-succinylarginine dihydrolase (EC 3.5.3.23). Genes: astB (C2E15_09530, A0A2L0IFF3)
  N(2)-succinyl-L-arginine + 2 H2O + 2 H(+) = N(2)-succinyl-L-ornithine + 2 NH4(+) + CO2 [RHEA:19533]
Step 4 of 5: succinylglutamate-semialdehyde dehydrogenase (EC 1.2.1.71). Genes: astD (C2E15_09525, A0A2L0IFI1)
  N-succinyl-L-glutamate 5-semialdehyde + NAD(+) + H2O = N-succinyl-L-glutamate + NADH + 2 H(+) [RHEA:10812]
Step 5 of 5: succinylglutamate desuccinylase (EC 3.5.1.96). Genes: astE (C2E15_09535, A0A2L0IFB6)
  N-succinyl-L-glutamate + H2O = L-glutamate + succinate [RHEA:15169]
